Organism: Petunia axillaris
Source: MapMan bin assignment (PLAZA 5.0)

Architectural protein (10):
Peaxi162Scf00047g00519 Peaxi162Scf00064g00829 Peaxi162Scf00074g01143 Peaxi162Scf00122g02315 Peaxi162Scf00141g00216 Peaxi162Scf00580g00028 Peaxi162Scf01051g00130 Peaxi162Scf01198g00213 Peaxi162Scf02201g00003 Peaxi162Scf15341g00003

MapMan bin: Chromatin organisation > chromatin structure > DNA bending
Identifier: 12.1.3
Parent bin: Chromatin organisation > chromatin structure
Child terms with annotated genes: Chromatin organisation > chromatin structure > DNA bending > architectural protein (HMG-B) (10)
